UDP-alpha-D-glucuronate biosynthesis in Phytophthora sojae strain P6497

Class: Nucleotide-sugar biosynthesis. Proteins placed by automatic annotation (unreviewed entries).

Sub-pathway: UDP-alpha-D-glucuronate from UDP-alpha-D-glucose
Step 1 of 1: UDP-glucose 6-dehydrogenase (EC 1.1.1.22). Genes: PHYSODRAFT_336944 (G4ZXB0)
  UDP-alpha-D-glucose + 2 NAD(+) + H2O = UDP-alpha-D-glucuronate + 2 NADH + 3 H(+) [RHEA:23596]
